MapMan bin: Cell cycle > mitosis and meiosis
Species: Ostreococcus lucimarinus
Database: MapMan bin assignment (Mercator4 X4, Ensembl Plants 39)
Identifier: 13.3
Parent bin: Cell cycle
Child terms with annotated genes: Cell cycle > mitosis and meiosis > chromatin condensation (5); Cell cycle > mitosis and meiosis > chromosome segregation (8); Cell cycle > mitosis and meiosis > metaphase to anaphase transition (11); Cell cycle > mitosis and meiosis > sister chromatid separation (15); Cell cycle > mitosis and meiosis > meiotic recombination (25)

Cell cycle > mitosis and meiosis > chromatin condensation (5):
- CPD3501 (predicted protein)
- CPG3501 (hypothetical protein)
- CPH3501 (predicted protein)
- OSTLU_19472 (hypothetical protein)
- OSTLU_242 (hypothetical protein)

Cell cycle > mitosis and meiosis > chromosome segregation (8):
- OSTLU_28799 (predicted protein)
- OSTLU_1660 (predicted protein)
- OSTLU_26189 (predicted protein)
- OSTLU_18379 (hypothetical protein)
- HTR3504 (predicted protein)
- OSTLU_42965 (hypothetical protein)
- OSTLU_86701 (predicted protein)
- OSTLU_93909 (predicted protein)

Cell cycle > mitosis and meiosis > metaphase to anaphase transition (11):
OSTLU_31385, OSTLU_35663, OSTLU_36151, OSTLU_39911, OSTLU_40924, OSTLU_42733, OSTLU_44236, OSTLU_45844, OSTLU_6074, OSTLU_7340, OSTLU_9831

Cell cycle > mitosis and meiosis > sister chromatid separation (15):
OSTLU_13959, OSTLU_26745, OSTLU_43679, OSTLU_26249, OSTLU_26474, OSTLU_46490, OSTLU_30705, Cut1, OSTLU_13918, OSTLU_41450, OSTLU_13201, OSTLU_30206, OSTLU_7426, OSTLU_15652, OSTLU_13605

Cell cycle > mitosis and meiosis > meiotic recombination (25):
- OSTLU_38435 (hypothetical protein)
- OSTLU_18982 (hypothetical protein)
- OSTLU_31874 (hypothetical protein)
- OSTLU_40984 (hypothetical protein)
- OSTLU_28736 (predicted protein)
- OSTLU_24607 (hypothetical protein)
- OSTLU_32676 (hypothetical protein)
- OSTLU_51766 (predicted protein)
- OSTLU_86836 (predicted protein)
- OSTLU_35638 (hypothetical protein)
- OSTLU_26389 (hypothetical protein)
- OSTLU_31598 (hypothetical protein)
- OSTLU_27937 (hypothetical protein)
- OSTLU_37149 (hypothetical protein)
- OSTLU_17803 (predicted protein)
- OSTLU_14551 (predicted protein)
- OSTLU_47438 (hypothetical protein)
- OSTLU_43144 (hypothetical protein)
- OSTLU_43365 (hypothetical protein)
- OSTLU_33966 (predicted protein)
- OSTLU_3211 (hypothetical protein)
- OSTLU_33704 (predicted protein)
- OSTLU_17626 (predicted protein)
- OSTLU_33842 (predicted protein)
- OSTLU_92534 (predicted protein)
